Rbbp7
Organism: Mus musculus (translated from human by orthology)
Identifier: Q60973
Protein name: Histone-binding protein RBBP7

Regulation collected from pathway and interaction resources:
- Prkaa1 (5'-AMP-activated protein kinase catalytic subunit alpha-1) activates Rbbp7 [PhosphoSite, SIGNOR; PMID 28143904]
- Prkag2 (5'-AMP-activated protein kinase subunit gamma-2) acts on Rbbp7 [SIGNOR; PMID 28143904]
- Ar (Androgen receptor) regulates transcription of Rbbp7 [HTRIdb; PMID 20610535]
- Phosphorylation at Ser314 by Prkaa1 [PhosphoSite, SIGNOR; PMID 28143904]; Prkag2 [SIGNOR; PMID 28143904]; Prkag1 [SIGNOR; PMID 28143904]; Prkag3 [SIGNOR; PMID 28143904]; Prkab1 [SIGNOR; PMID 28143904]; Prkab2 [SIGNOR; PMID 28143904]; Prkaa2 [SIGNOR; PMID 28143904]
- Binding partners, no direction known: Appl1 [Cui2007, HPRD, NetPath, Wang; PMID 15016378]; Appl2 [CancerCellMap, Cui2007, HPRD, NetPath, Wang; PMID 15016378]; Atg10 [SPIKE; PMID 20562859]; Bptf [HINT, SPIKE; PMID 14609955, 33961781]; Brca1 [HINT, HPRD, InnateDB, Lit-BM-17, SPIKE; PMID 10220405, 11394910, 11746496, 16713569]; Chd3 [HINT, IntAct; PMID 28977666, 33961781]; Chd4 [HINT, IntAct; PMID 28977666, 33961781, 9790534]; Dhx30 [HPRD, SPIKE; PMID 17255935]; Ezh2 [HINT, InnateDB; PMID 26496610, 33961781, 24457600]; H4c1; H4c2; H4c3; H4c4; H4c6; H4c8; H4c9; H4c11; H4c12; Hist1h4m; H4c14; H4c16 [DIP, HINT, IntAct, Lit-BM-17; PMID 18571423, 19862764, 20953179, 9427644]; Hdac1 [HINT, HPRD, IntAct, SPIKE, Wang; PMID 17255935, 19703393, 21258344, 23752268, 26496610, 33961781, 35271311, 9150135, 15451426, 17145710]; Hdac2 [HINT, HPRD, Wang; PMID 21258344, 33961781, 35271311, 15451426]; Mbd3 [HINT, HPRD, Lit-BM-17; PMID 10444591, 25123934, 33961781, 26186194, 27705803]; Mbd3l2 [HINT, InnateDB; PMID 15701600, 33961781]; Mta2 [HINT, HPRD, IntAct; PMID 19703393, 20714342, 28179136, 33961781, 14645126]; Ncor1 [SPIKE, Wang; PMID 17255935]; Nr2e3 [HPRD, SPIKE; PMID 17255935]; Rb1 [BioGRID, HINT, HPRD; PMID 2005966, 10220405, 7503932]; Rbbp4 [HINT, HPRD, SPIKE, Wang; PMID 17255935, 33961781, 35271311, 15451426]; Sap30 [HINT, HPRD, Wang; PMID 26496610, 33961781, 9651585, 15451426]; Sin3a [HINT, HPRD, SPIKE, Wang; PMID 17255935, 33961781, 9651585, 15451426]; Sin3b [HINT, Wang; PMID 26496610, 33961781]